# Diterpenoid biosynthesis - Aspergillus nidulans
KEGG pathway ani00904
Organism: Aspergillus nidulans (Eukaryotes > Fungi > Ascomycetes > Eurotiomycetes)
The steps and any description are KEGG's general ones. This genome's genes are matched to them by orthology.
Class: Metabolism > Metabolism of terpenoids and polyketides

[Reactions]
- ent-Kaurene => Kaur-16-en-18-ol. ent-Kaurene + [Reduced NADPH---hemoprotein reductase] + Oxygen <=> Kaur-16-en-18-ol + [Oxidized NADPH---hemoprotein reductase] + H2O (R06291, EC 1.14.14.86). Catalysed by ent-kaurene oxidase: ANIA_01598.
- Kaur-16-en-18-ol => Kaur-16-en-18-al. Kaur-16-en-18-ol + [Reduced NADPH---hemoprotein reductase] + Oxygen <=> Kaur-16-en-18-al + [Oxidized NADPH---hemoprotein reductase] + 2 H2O (R06292, EC 1.14.14.86). Catalysed by ent-kaurene oxidase: ANIA_01598.
- Kaur-16-en-18-al => Kaur-16-en-18-oic acid. Kaur-16-en-18-al + [Reduced NADPH---hemoprotein reductase] + Oxygen <=> Kaur-16-en-18-oic acid + [Oxidized NADPH---hemoprotein reductase] + H2O (R06293, EC 1.14.14.86). Catalysed by ent-kaurene oxidase: ANIA_01598.
- L-beta-Phenylalanine => beta-Phenylalanoyl-CoA. ATP + L-beta-Phenylalanine + CoA <=> AMP + Diphosphate + beta-Phenylalanoyl-CoA (R13496, EC 6.2.1.78). Catalysed by (3R)-beta-phenylalanine---CoA ligase / medium-chain acyl-CoA ligase: ANIA_09216.

[Compounds on the reference map, across all species]
L-Phenylalanine; Geranylgeranyl diphosphate; Gibberellin A1; Casbene; Gibberellin A3; Gibberellin A19; Gibberellin A20; Gibberellin A8; Pimaradiene; Abietate; Aphidicolin; ent-Copalyl diphosphate; ent-Kaurene; Aconitine; Veatchine; Gibberellin A12 aldehyde; Gibberellin A53; Gibberellin A44 diacid; Gibberellin A29; Paclitaxel; Ginkgolide A; Ferruginol; Geranylgeraniol; Isopimaric acid; Pisiferic acid; Sclareol; Stevioside; 10-Deacetylbaccatin III; Gibberellin A14 aldehyde; Gibberellin A51-catabolite; Gibberellin A29-catabolite; Gibberellin A12; Gibberellin A14; Gibberellin A37 open lactone; Gibberellin A15 open lactone; Gibberellin A24; Gibberellin A36; Gibberellin A9; Gibberellin A4; Gibberellin A51; 2,3-Dehydro-gibberellin A9; Gibberellin A7; Gibberellin A34; Gibberellin A34-catabolite; Gibberellin A8-catabolite; Gibberellin A5; Kaur-16-en-18-ol; Kaur-16-en-18-al; Kaur-16-en-18-oic acid; ent-7alpha-Hydroxykaur-16-en-19-oic acid; 6beta,7beta-Dihydroxykaurenoic acid; (+)-Sandaracopimaradiene; (-)-Abietadiene; Levopimaradiene; Neoabietadiene; Palustradiene; Abietinol; Levopimarinol; Neoabietinol; Neoabietal; Levopimarinal; Abietal; Levopimaric acid; Neoabietic acid; Aphidicolan-16beta-ol; Cembrene; Taxa-4(5),11(12)-diene; Taxa-4(20),11(12)-dien-5alpha-ol; Taxa-4(20),11(12)-dien-5alpha-yl acetate; Taxa-4(20),11(12)-dien-5alpha-acetoxy-10beta-ol; Baccatin III; Copalyl diphosphate; 9alpha-Copalyl diphosphate; Gibberellin A53 aldehyde; Palustric acid; Plaunotol; 3'-N-Debenzoyl-2'-deoxytaxol; 3'-N-Debenzoyltaxol; beta-Phenylalanoyl-CoA; Momilactone A; 3beta-Hydroxy-9beta-pimara-7,15-diene-19,6beta-olide; Isopimara-7,15-diene; Palustradienol; Palustradienal; Isopimaradienol; Isopimaradienal; Stemar-13-ene; Stemod-13(17)-ene; 9beta-Pimara-7,15-diene; ent-Cassa-12,15-diene; ent-Pimara-8(14),15-diene; Fusicocca-2,10(14)-diene; Phyllocladan-16alpha-ol; ent-Isokaurene; ent-2alpha-Hydroxyisokaurene; 9beta-Pimara-7,15-dien-19-oate; ent-11beta-Hydroxycassa-12,15-diene; 10beta,14beta-Dihydroxytaxa-4(20),11-dien-5alpha-yl acetate; (13E)-Labda-7,13-dien-15-ol; (12E)-9alpha-Labda-8(17),12,14-triene; syn-Stemoden-19-oate; Copal-8-ol diphosphate; cis-Abienol; L-beta-Phenylalanine; (E,E)-Geranyllinalool; (E,E)-4,8,12-Trimethyltrideca-1,3,7,11-tetraene; Miltiradiene; Abieta-8,11,13-triene; ent-Sandaracopimaradien-3beta-ol; Oryzalexin E; Oryzalexin D; ent-8alpha-Hydroxylabd-13-en-15-yl diphosphate; Nezukol; ent-13-epi-Manoyl oxide; (-)-Kolavenyl diphosphate; 11-Hydroxyferruginol; Carnosic acid; Salviol; Sugiol; 11-Hydroxysugiol; 11,20-Dihydroxysugiol; 9beta-Pimara-7,15-diene-3beta-ol; ent-3beta-Hydroxycassa-12,15-dien-2-one; 11,20-Dihydroxyferruginol; ent-2alpha,3alpha-Dihydroxyisokaurene; 5,20-Epoxytaxa-11-en-4alpha-yl acetate; 10-Deacetyl-1-deoxybaccatin III; 5,20-Epoxy-9alpha-hydroxytaxa-11-en-4alpha-yl acetate; 5,20-Epoxy-9-oxotaxa-11-en-4alpha-yl acetate

[Related pathways]
- Phenylalanine, tyrosine and tryptophan biosynthesis; Terpenoid backbone biosynthesis
